Atrazine degradation in Nocardia wallacei

Class: Xenobiotic degradation. Proteins placed by automatic annotation (unreviewed entries).

Sub-pathway: biuret from cyanurate
Step 1 of 1: cyanuric acid amidohydrolase (EC 3.5.2.15). Genes: atzD (NWFMUON74_55550, A0A7G1KUB6)
  cyanurate + H2O = 1-carboxybiuret + H(+) [RHEA:70363]
